# Phenylalanine metabolism - Exaiptasia diaphana (Aiptasia)
KEGG pathway epa00360
Organism: Exaiptasia diaphana (Aiptasia) (Eukaryotes > Animals > other Eumetazoa > Cnidarians)
Derived from the reference map by orthology, which does not show that the pathway is active here.
Class: Metabolism > Amino acid metabolism

[Reactions]
Phenylpyruvate <=> L-Phenylalanine. L-Phenylalanine + 2-Oxoglutarate <=> Phenylpyruvate + L-Glutamate (R00694, EC 2.6.1.1, 2.6.1.5). Catalysed by tyrosine aminotransferase: 110253040; aspartate aminotransferase, cytoplasmic: 110238544; aspartate aminotransferase, mitochondrial: 110236006.
Phenylpyruvate => 2-Hydroxyphenylacetate. Phenylpyruvate + Oxygen <=> 2-Hydroxyphenylacetate + CO2 (R01372, EC 1.13.11.27). Catalysed by 4-hydroxyphenylpyruvate dioxygenase: 110238396, 110238410, 110237814.
Phenylacetaldehyde <=> Phenylacetic acid. Phenylacetaldehyde + NAD+ + H2O <=> Phenylacetic acid + NADH + H+ (R02536, EC 1.2.1.5). Catalysed by aldehyde dehydrogenase (NAD(P)+): 110238787, 110250342, 110250343.
Phenylacetaldehyde <=> Phenylacetic acid. Phenylacetaldehyde + NADP+ + H2O <=> Phenylacetic acid + NADPH + H+ (R02537, EC 1.2.1.5). Catalysed by aldehyde dehydrogenase (NAD(P)+): 110238787, 110250342, 110250343.
Phenylpyruvate <=> 2-Hydroxy-3-phenylpropenoate (R01378, EC 5.3.2.1). Catalysed by phenylpyruvate tautomerase: 110232890.
2-Phenylacetamide => Phenylacetic acid. 2-Phenylacetamide + H2O <=> Phenylacetic acid + Ammonia (R02540, EC 3.5.1.4). Catalysed by amidase: 110254692, 110254693, 110254890.
L-Phenylalanine => Phenethylamine. L-Phenylalanine <=> Phenethylamine + CO2 (R00699, EC 4.1.1.28). Catalysed by aromatic-L-amino-acid/L-tryptophan decarboxylase: 110235276, 110242866.
Phenethylamine <=> Phenylacetaldehyde. Phenethylamine + Oxygen + H2O <=> Phenylacetaldehyde + Ammonia + Hydrogen peroxide (R02613, EC 1.4.3.21, 1.4.3.4). Catalysed by monoamine oxidase: 110240371, 110254114, 110247059, 110252179; primary-amine oxidase: 110237498.
L-Phenylalanine => L-Tyrosine. Tetrahydrobiopterin + L-Phenylalanine + Oxygen <=> Dihydrobiopterin + L-Tyrosine + H2O (R01795, EC 1.14.16.1). Catalysed by phenylalanine-4-hydroxylase: 110232021, 110236901.

[Compounds on the reference map, across all species]
Pyruvate; Acetyl-CoA; Succinate; L-Phenylalanine; L-Tyrosine; Acetaldehyde; Succinyl-CoA; Fumarate; Phenylpyruvate; trans-Cinnamate; Benzoyl-CoA; Phenylacetyl-CoA; 2-Hydroxy-2,4-pentadienoate; Phenylacetaldehyde; 4-Hydroxyphenylacetate; 3-(2-Hydroxyphenyl)propanoate; trans-2-Hydroxycinnamate; alpha-Oxo-benzeneacetic acid; 3-Oxoadipyl-CoA; D-Phenylalanine; 2-Phenylacetamide; 2-Hydroxy-3-phenylpropenoate; N-Acetyl-L-phenylalanine; 4-Hydroxy-2-oxopentanoate; 3-(2,3-Dihydroxyphenyl)propanoate; Phenylacetylglutamine; 2-Hydroxy-6-oxonona-2,4-diene-1,9-dioate; Phenethylamine; 3-Hydroxyphenylacetate; Phenylacetylglycine; Phenyllactate; Phenylpropanoate; 2-Hydroxyphenylacetate; Phenylethyl alcohol; 2,6-Dihydroxyphenylacetate; Phenylacetic acid; 3-(3-Hydroxyphenyl)propanoic acid; cis-3-(Carboxy-ethyl)-3,5-cyclo-hexadiene-1,2-diol; trans-3-Hydroxycinnamate; cis-3-(3-Carboxyethenyl)-3,5-cyclohexadiene-1,2-diol; trans-2,3-Dihydroxycinnamate; 2-Hydroxy-6-ketononatrienedioate; 5-Carboxy-2-pentenoyl-CoA; (3S)-3-Hydroxyadipyl-CoA; Phenylglyoxylyl-CoA; 3-Oxo-5,6-dehydrosuberyl-CoA; 3-Oxo-5,6-dehydrosuberyl-CoA semialdehyde; 2-Oxepin-2(3H)-ylideneacetyl-CoA; 2-(1,2-Epoxy-1,2-dihydrophenyl)acetyl-CoA

[Related pathways]
Glycolysis / Gluconeogenesis; Citrate cycle (TCA cycle); Tyrosine metabolism; Phenylalanine, tyrosine and tryptophan biosynthesis
